L-homocysteine biosynthesis in Microbacterium hydrocarbonoxydans

Class: Amino-acid biosynthesis. Proteins placed by automatic annotation (unreviewed entries).

Sub-pathway: L-homocysteine from S-adenosyl-L-homocysteine
Step 1 of 1: adenosylhomocysteinase (EC 3.13.2.1). Genes: ahcY_2 (RS84_03486, A0A0M2HJH8)
  S-adenosyl-L-homocysteine + H2O = L-homocysteine + adenosine [RHEA:21708]
